Organism: Helicobacter marmotae. Proteins placed by automatic annotation (unreviewed entries).

Sub-pathway: L-homoserine from L-aspartate
Step 1 of 3: aspartate kinase (EC 2.7.2.4). Genes: CQA63_07500 (A0A3D8I2B2)
  L-aspartate + ATP = 4-phospho-L-aspartate + ADP [RHEA:23776]
Step 2 of 3: aspartate-semialdehyde dehydrogenase (EC 1.2.1.11). Genes: asd (CQA63_02155, A0A3D8I6P2)
  L-aspartate 4-semialdehyde + phosphate + NADP(+) = 4-phospho-L-aspartate + NADPH + H(+) [RHEA:24284]
Step 3 of 3: homoserine dehydrogenase (EC 1.1.1.3). Genes: CQA63_04990 (A0A3D8I471)
  L-homoserine + NADP(+) = L-aspartate 4-semialdehyde + NADPH + H(+) [RHEA:15761]

Sub-pathway: O-acetyl-L-homoserine from L-homoserine
Step 1 of 1: homoserine O-acetyltransferase (EC 2.3.1.31). Genes: metAA (CQA63_06520, A0A3D8I475)
  L-homoserine + acetyl-CoA = O-acetyl-L-homoserine + CoA [RHEA:13701]

Not placed at a step:
Other members. Genes: CQA63_05765 (A0A3D8I3N6)

Pathway: L-methionine biosynthesis via de novo pathway (amino-acid biosynthesis) in Helicobacter marmotae.
